Tetrahydrofolate interconversion in Bartonella melophagi K-2C

Class: One-carbon metabolism. Proteins placed by automatic annotation (unreviewed entries).

Member: glycine hydroxymethyltransferase (EC 2.1.2.1); D-alanine 2-hydroxymethyltransferase (EC 2.1.2.7). Genes: glyA (ME3_01001, J0QVG4)
  (6R)-5,10-methylene-5,6,7,8-tetrahydrofolate + glycine + H2O = (6S)-5,6,7,8-tetrahydrofolate + L-serine [RHEA:15481]
  (6R)-5,10-methylene-5,6,7,8-tetrahydrofolate + D-alanine + H2O = 2-methylserine + (6S)-5,6,7,8-tetrahydrofolate [RHEA:10064]
Member: methenyltetrahydrofolate cyclohydrolase (EC 3.5.4.9); methylenetetrahydrofolate dehydrogenase (NADP(+)) (EC 1.5.1.5). Genes: folD (ME3_01110, J1JU29)
  (6R)-5,10-methenyltetrahydrofolate + H2O = (6R)-10-formyltetrahydrofolate + H(+) [RHEA:23700]
  (6R)-5,10-methylene-5,6,7,8-tetrahydrofolate + NADP(+) = (6R)-5,10-methenyltetrahydrofolate + NADPH [RHEA:22812]
